Organism: Amylibacter IMCC11727, genome GCF_029854195.1 (Alphaproteobacteria); 9 of 9 orthologous groups of one pathway present.

- LpxA, Acyl-[acyl carrier protein]--UDP-N-acetylglucosamine O-acyltransferase (COG1043; EC 2.3.1.129): QBD29_RS11240 (WP_280098185.1, 268 aa)
  a (3R)-hydroxyacyl-[ACP] + UDP-N-acetyl-alpha-D-glucosamine = a UDP-3-O-[(3R)-3-hydroxyacyl]-N-acetyl-alpha-D-glucosamine + holo-[ACP]
- LpxC, UDP-3-O-acyl-N-acetylglucosamine deacetylase (COG0774; EC 3.5.1.108): QBD29_RS13460 (WP_280098608.1, 305 aa)
  a UDP-3-O-[(3R)-3-hydroxyacyl]-N-acetyl-alpha-D-glucosamine + H2O = a UDP-3-O-[(3R)-3-hydroxyacyl]-alpha-D-glucosamine + acetate
- LpxD, UDP-3-O-[3-hydroxymyristoyl] glucosamine N-acyltransferase (COG1044; EC 2.3.1.191): QBD29_RS09245 (WP_280097803.1, 364 aa)
  a UDP-3-O-[(3R)-3-hydroxyacyl]-alpha-D-glucosamine + a (3R)-hydroxyacyl-[ACP] = a UDP-2-N,3-O-bis[(3R)-3-hydroxyacyl]-alpha-D-glucosamine + holo-[ACP] + H(+)
- LpxB, Lipid A disaccharide synthetase (COG0763; EC 2.4.1.182): QBD29_RS11230 (WP_280098183.1, 389 aa)
  a lipid X + a UDP-2-N,3-O-bis[(3R)-3-hydroxyacyl]-alpha-D-glucosamine = a lipid A disaccharide + UDP + H(+)
- LpxK, Tetraacyldisaccharide-1-P 4'-kinase (Lipid A 4'-kinase) (COG1663; EC 2.7.1.130): QBD29_RS02280 (WP_280099720.1, 331 aa)
  a lipid A disaccharide + ATP = a lipid IVA + ADP + H(+)
- KdsA, 3-deoxy-D-manno-octulosonic acid (KDO) 8-phosphate synthase (COG2877; EC 2.5.1.55): QBD29_RS07900 (WP_280100754.1, 277 aa)
  D-arabinose 5-phosphate + phosphoenolpyruvate + H2O = 3-deoxy-alpha-D-manno-2-octulosonate-8-phosphate + phosphate
- KdsB, CMP-2-keto-3-deoxyoctulosonic acid synthetase (COG1212; EC 2.7.7.38): QBD29_RS01240 (WP_280099525.1, 261 aa)
  3-deoxy-alpha-D-manno-oct-2-ulosonate + CTP = CMP-3-deoxy-beta-D-manno-octulosonate + diphosphate
- KdtA, 3-deoxy-D-manno-octulosonic-acid transferase (COG1519; EC 2.4.99.12;EC 2.4.99.13): QBD29_RS02275 (WP_280099719.1, 427 aa), QBD29_RS02580 (WP_280099768.1, 407 aa)
  a lipid IVA + CMP-3-deoxy-beta-D-manno-octulosonate = an alpha-Kdo-(2->6)-lipid IVA + CMP + H(+); an alpha-Kdo-(2->6)-lipid IVA + CMP-3-deoxy-beta-D-manno-octulosonate = an alpha-Kdo-(2->4)-alpha-Kdo-(2->6)-lipid IVA + CMP + H(+)
- LpxP, Palmitoleoyl-ACP: Kdo2-lipid-IV acyltransferase (COG1560; EC 2.3.1.242): QBD29_RS01590 (WP_280101011.1, 276 aa)
  (9Z)-hexadecenoyl-[ACP] + alpha-Kdo-(2->4)-alpha-Kdo-(2->6)-lipid IVA (E. coli) = (9Z)-hexadecenoyl-(Kdo)2-lipid IVA (E. coli) + holo-[ACP]

Pathway or system: Lipid A biosynthesis.
